Mycolic acid biosynthesis in Streptomyces tateyamensis

Class: Lipid metabolism. Proteins placed by automatic annotation (unreviewed entries).

Member: enoyl-[acyl-carrier-protein] reductase (NADH) (EC 1.3.1.9). Genes: C7C46_23780 (A0A2V4NB58)
  a 2,3-saturated acyl-[ACP] + NAD(+) = a (2E)-enoyl-[ACP] + NADH + H(+) [RHEA:10240]
